Clusters of the STRING functional association network
Organism: Bifidobacterium longum

Mostly uncharacterized, incl. Transcription factor WhiB, and Phosphoglycerate mutase family: BL0016 (Narrowly conserved hypothetical protein); BL0093 (Narrowly conserved hypothetical protein); BL0094 (COG family: predicted secreted protein containing a PDZ domain); BL0095 (Narrowly conserved hypothetical protein); BL0473 (Hypothetical protein); BL0474 (Hypothetical protein with possible phosphoglycerate mutase domain); crgA (Hypothetical protein); BL0598 (Narrowly conserved hypothetical protein); whiA (Narrowly conserved hypothetical protein); BL0746 (Hypothetical protein with possible regulatory function); glnE (Glutamate-ammonia-ligase adenylyltransferase); whiB2 (WhiB-type transcription regulator); wblE (WhiB-type transcription regulator); BL1073 (Hypothetical protein); BL1075 (Narrowly conserved hypothetical transmembrane protein); mutT1 (Probable MutT1 protein); BL1435 (Narrowly conserved hypothetical protein); BL1436 (Hypothetical protein); BL1437 (Narrowly conserved hypothetical protein similar to Mycobacterium tuber); BL1497 (COG family: membrane proteins related to metalloendopeptidases); BL1729 (Hypothetical protein with similarity to Ssb)
Mostly uncharacterized, incl. Transcription factor WhiB, and Duplicated hybrid motif: BL0016 (Narrowly conserved hypothetical protein); crgA (Hypothetical protein); BL0598 (Narrowly conserved hypothetical protein); whiA (Narrowly conserved hypothetical protein); BL0746 (Hypothetical protein with possible regulatory function); glnE (Glutamate-ammonia-ligase adenylyltransferase); whiB2 (WhiB-type transcription regulator); wblE (WhiB-type transcription regulator); BL1073 (Hypothetical protein); BL1075 (Narrowly conserved hypothetical transmembrane protein); mutT1 (Probable MutT1 protein); BL1435 (Narrowly conserved hypothetical protein); BL1436 (Hypothetical protein); BL1437 (Narrowly conserved hypothetical protein similar to Mycobacterium tuber); BL1497 (COG family: membrane proteins related to metalloendopeptidases); BL1729 (Hypothetical protein with similarity to Ssb)
Mixed, incl. Transcription factor WhiB, and Duplicated hybrid motif: crgA (Hypothetical protein); BL0598 (Narrowly conserved hypothetical protein); whiA (Narrowly conserved hypothetical protein); BL0746 (Hypothetical protein with possible regulatory function); glnE (Glutamate-ammonia-ligase adenylyltransferase); whiB2 (WhiB-type transcription regulator); wblE (WhiB-type transcription regulator); mutT1 (Probable MutT1 protein); BL1497 (COG family: membrane proteins related to metalloendopeptidases); BL1729 (Hypothetical protein with similarity to Ssb)
Transcription factor WhiB, and Single-stranded DNA-binding protein: whiA (Narrowly conserved hypothetical protein); BL0746 (Hypothetical protein with possible regulatory function); whiB2 (WhiB-type transcription regulator); wblE (WhiB-type transcription regulator); BL1729 (Hypothetical protein with similarity to Ssb)
Mixed, incl. Alkaline-phosphatase-like, core domain superfamily, and Chromosome: BL0016 (Narrowly conserved hypothetical protein); BL1073 (Hypothetical protein); BL1075 (Narrowly conserved hypothetical transmembrane protein); BL1435 (Narrowly conserved hypothetical protein); BL1436 (Hypothetical protein); BL1437 (Narrowly conserved hypothetical protein similar to Mycobacterium tuber)
Mixed, incl. RNA polymerase, and AAA domain: rbpA (Narrowly conserved hypothetical protein); BL0998 (COG family: transcriptional regulators, similar to M. xanthus card); rpoC (RpoC); BL1314 (Narrowly conserved hypothetical protein with helicase motifs); hrdB (RNA polymerase principal sigma factor); rpoZ (Probable DNA-directed RNA polymerase omega chain)
Mixed, incl. Haloacid dehalogenase-like hydrolase, and Envelope: BL1392 (Narrowly conserved hypothetical protein); BL1393 (Narrowly conserved hypothetical transmembrane protein); BL1394 (Conserved hypothetical protein with duf90); BL1395 (Hypothetical protein); ctpE (Probable cation-transporting ATPase)
Proteasomal protein catabolic process, and Inositol phosphate metabolism: BL1793 (COG family: uncharacterized membrane-associated protein); arc (Probable Aaa-family ATPase); BL1795 (Hypothetical proteasome-associated protein); BL1796 (Possible inositol monophosphatase); pafA (Hypothetical proteasome-associated protein)
RNA-binding S4 domain, and Tetratricopeptide-like helical domain superfamily: BL1048 (Hemolysin-like protein with S4 domain found in bacteria and plants); BL1049 (Conserved hypothetical protein with possible phosphatase function); BL1050 (Hypothetical protein); tyrS (tyrosyl-tRNA synthetase); BL1052 (Hypothetical protein)
Mostly uncharacterized, incl. FMN-binding split barrel, and Response to oxidative stress: BL0164 (Hypothetical protein related to thiamine biosynthesis lipoprotein ApbE); BL0449 (Hypothetical protein); BL0566 (Hypothetical protein with 30% N-terminal similarity to glycosyltransfe); BL0567 (Hypothetical protein); msrA (Peptide methionine sulfoxide reductase); BL0569 (Hypothetical protein); BL0570 (Hypothetical protein); BL0571 (Narrowly conserved hypothetical protein); BL0572 (Hypothetical membrane protein with unknown function); BL0573 (Hypothetical protein); BL0574 (Hypothetical protein)
Mixed, incl. Peptidase S9, prolyl oligopeptidase, catalytic domain, and FMN binding: BL0164 (Hypothetical protein related to thiamine biosynthesis lipoprotein ApbE); BL0449 (Hypothetical protein); BL0570 (Hypothetical protein); BL0571 (Narrowly conserved hypothetical protein); BL0572 (Hypothetical membrane protein with unknown function)
Mixed, incl. Folate biosynthesis, and Exopeptidase activity: BL0894 (Hypothetical protein with alpha beta hydrolase domain possibly an este); BL0895 (Narrowly conserved hypothetical protein); BL1349 (Hypothetical protein containing MutT-like domain); pepP (X-Pro aminopeptidase I); folC (FolC or FpgS); BL1674 (COG family: glycosyltransferases involved in cell wall biogenesis); BL1675 (Hypothetical integral membrane protein in upfo118); BL1676 (Narrowly conserved hypothetical transmembrane protein); BL1677 (ATP-binding protein of ABC transporter system); BL1678 (Hypothetical transmembrane protein with unknown function); BL1679 (Hypothetical secreted protein with D-Ala-D-Ala carboxypeptidase 3 (S13); tilS (Narrowly conserved hypothetical protein similar to MesJ); folE (GTP-ch-I); folP (Dihydropteroate synthase 1); sulD (SulD)
Mixed, incl. Glycosyltransferase like family 2, and Carboxypeptidase activity: BL1674 (COG family: glycosyltransferases involved in cell wall biogenesis); BL1675 (Hypothetical integral membrane protein in upfo118); BL1676 (Narrowly conserved hypothetical transmembrane protein); BL1677 (ATP-binding protein of ABC transporter system); BL1678 (Hypothetical transmembrane protein with unknown function); BL1679 (Hypothetical secreted protein with D-Ala-D-Ala carboxypeptidase 3 (S13); tilS (Narrowly conserved hypothetical protein similar to MesJ)
Mixed, incl. Bioluminescence, and KR domain: BL0502 (Narrowly conserved hypothetical protein with possible diacylglycerol k); BL0503 (Hypothetical protein); BL0504 (Hypothetical protein); BL0505 (Hypothetical protein); BL0506 (Hypothetical membrane protein with unknown function); BL0507 (Hypothetical protein); BL0508 (Hypothetical protein possibly involved in adherence); BL0509 (Hypothetical protein); dedA (Dsg-1 protein); BL0511 (Hypothetical protein in haloacid dehalogenase-like hydrolase family); BL0512 (3-oxoacyl-[acyl-carrier protein] reductase); BL0513 (Possible acyl-CoA reductase); BL0514 (Possible acyl protein synthase/acyl-CoA reductase-like protein); BL0515 (COG family: xanthine/uracil permeases)
Mixed, incl. Diacylglycerol kinase catalytic domain, and Flagellum site-determining protein YlxH/ Fe-S cluster assembling factor NBP35: BL0502 (Narrowly conserved hypothetical protein with possible diacylglycerol k); BL0503 (Hypothetical protein); BL0504 (Hypothetical protein); BL0505 (Hypothetical protein); BL0506 (Hypothetical membrane protein with unknown function); BL0507 (Hypothetical protein); BL0508 (Hypothetical protein possibly involved in adherence); BL0509 (Hypothetical protein)
Mixed, incl. Bioluminescence, and KR domain: dedA (Dsg-1 protein); BL0511 (Hypothetical protein in haloacid dehalogenase-like hydrolase family); BL0512 (3-oxoacyl-[acyl-carrier protein] reductase); BL0513 (Possible acyl-CoA reductase); BL0514 (Possible acyl protein synthase/acyl-CoA reductase-like protein); BL0515 (COG family: xanthine/uracil permeases)
Mixed, incl. Zincin-like metallopeptidase, and HAD-superfamily hydrolase, subfamily IIB: BL0677 (Hypothetical protein); BL0678 (Hypothetical protein); BL0679 (Narrowly conserved hypothetical protein); BL1004 (Hypothetical protein with similarity to eukaryotic phosphomannomutases); BL1005 (Hypothetical protein); BL1304 (Hypothetical protein); BL1306 (Conserved hypothetical protein possibly in upfoo20)
Mixed, incl. Initiation factor, and Protein transport by the Sec complex: rplW (50S ribosomal protein L23); rplV (50S ribosomal protein L22); rpsQ (30S ribosomal protein S17); rpsH (30S ribosomal protein S8); rplR (50S ribosomal protein L18); secY (Preprotein translocase SecY subunit); infA (Translation initiation factor If-1); infB (Translation initiation factor If-2)
Mixed, incl. PspC domain, and Endonuclease/exonuclease/phosphatase: BL0304 (Hypothetical protein); BL0384 (Hypothetical protein with N-acetylmuramoyl-L-alanine amidase domain); BL0385 (Holin-like protein similar to orf of bacteriophage BK5-T); BL0437 (COG family: transcriptional regulator); BL0438 (COG family: glycosyltransferases involved in cell wall biogenesis); BL0487 (COG family: membrane carboxypeptidase (penicillin-binding protein)); BL0908 (COG family: transcriptional regulator); BL1009 (Hypothetical protein with similarity to putative transcriptional regul); BL1154 (Hypothetical protein); BL1433 (COG family: response regulators consisting of a CheY-like receiver dom); BL1576 (Hypothetical protein); BL1645 (COG family: response regulators consisting of a CheY-like receiver dom); BL1646 (Possible histidine kinase sensor of two component system); BL1647 (Hypothetical protein); BL1648 (Hypothetical protein); BL1649 (Hypothetical membrane protein possibly involved in transport); BL1743 (Hypothetical transmembrane protein with unknown function)
Mixed, incl. PspC domain, and Transglycosylase: BL0437 (COG family: transcriptional regulator); BL0438 (COG family: glycosyltransferases involved in cell wall biogenesis); BL0487 (COG family: membrane carboxypeptidase (penicillin-binding protein)); BL1009 (Hypothetical protein with similarity to putative transcriptional regul); BL1154 (Hypothetical protein); BL1576 (Hypothetical protein); BL1645 (COG family: response regulators consisting of a CheY-like receiver dom); BL1646 (Possible histidine kinase sensor of two component system); BL1647 (Hypothetical protein); BL1648 (Hypothetical protein); BL1649 (Hypothetical membrane protein possibly involved in transport)
PspC domain, and Helix_turn_helix, Lux Regulon: BL1645 (COG family: response regulators consisting of a CheY-like receiver dom); BL1646 (Possible histidine kinase sensor of two component system); BL1647 (Hypothetical protein); BL1648 (Hypothetical protein); BL1649 (Hypothetical membrane protein possibly involved in transport)
Mixed, incl. Transglycosylase, and L,D-transpeptidase catalytic domain: BL0437 (COG family: transcriptional regulator); BL0438 (COG family: glycosyltransferases involved in cell wall biogenesis); BL0487 (COG family: membrane carboxypeptidase (penicillin-binding protein)); BL1009 (Hypothetical protein with similarity to putative transcriptional regul); BL1154 (Hypothetical protein)
Mixed, incl. Endonuclease/exonuclease/phosphatase, and Peptidoglycan muralytic activity: BL0304 (Hypothetical protein); BL0384 (Hypothetical protein with N-acetylmuramoyl-L-alanine amidase domain); BL0385 (Holin-like protein similar to orf of bacteriophage BK5-T); BL0908 (COG family: transcriptional regulator); BL1433 (COG family: response regulators consisting of a CheY-like receiver dom); BL1743 (Hypothetical transmembrane protein with unknown function)
Mostly uncharacterized, incl. Acyltransferase activity, transferring groups other than amino-acyl groups, and Metallo-dependent phosphatase-like: BL0054 (Hypothetical protein); BL0056 (Possible beta-hexosaminidase A); BL0063 (Hypothetical transmembrane protein with unknown function); BL0064 (COG family: ABC-type multidrug/protein/lipid transport system, ATPase ); BL0125 (Narrowly conserved hypothetical membrane protein); BL0172 (Hypothetical protein with similarity to family of proteins in M. tuber); BL0195 (Hypothetical protein with possible glutamine amidotransferase domain); BL0199 (Hypothetical protein); BL0200 (Hypothetical protein); BL0281 (Hypothetical protein); BL0302 (Hypothetical protein); BL0331 (COG family: sugar kinases, ribokinase family); BL0464 (Narrowly conserved hypothetical protein); BL0475 (Hypothetical membrane protein with unknown function); BL0490 (Hypothetical protein); BL0561 (Hypothetical protein); BL0562 (Widely conserved hypothetical protein with duf74); BL0563 (Probable type II restriction enzyme similar to Sau3AI); BL0575 (Narrowly conserved hypothetical protein); BL0627 (Hypothetical protein); BL0697 (Hypothetical protein); BL0698 (Hypothetical protein); BL0699 (Hypothetical myosin-like protein with unknown function); BL0700 (Hypothetical protein); BL0701 (Hypothetical protein); BL0705 (Widely conserved hypothetical protein); BL0711 (Conserved hypothetical protein with duf13); BL0765 (Hypothetical protein with acyl transferase domain); BL0799 (Narrowly conserved hypothetical protein); BL0800 (Hypothetical protein with similarity to PimT); BL0801 (Hypothetical protein with carboxyesterase/lipase domain); BL0824 (Conserved hypothetical protein with duf3); BL0825 (Probable ATP binding protein of ABC transporter); BL0827 (Hypothetical protein); BL0828 (Hypothetical protein); BL0923 (Hypothetical protein); BL0924 (Hypothetical protein); BL0949 (Narrowly conserved hypothetical protein); BL1077 (Fragment of beta-glucuronidase); BL1078 (Possible integral membrane permease protein); BL1079 (Fragment of LacA); BL1199 (Large protein with C-terminal fibronectin type III domain); moxR (Methanol dehydrogenase regulatory protein homolog); BL1200 (Narrowly conserved hypothetical protein with duf54); BL1201 (Hypothetical protein with transglutaminase domain); BL1400 (Hypothetical protein with similarity to z5950 product of Escherichia c); BL1401 (COG family: histone acetyltransferase Hpa2 and related acetyltransfera); BL1402 (COG family: response regulators consisting of a CheY-like receiver dom); BL1403 (Atypical histidine kinase sensor of two-component system); BL1404 (Hypothetical protein); BL1410 (Hypothetical protein with C-terminal similarity to cell (division) fil); BL1567 (Narrowly conserved hypothetical protein); BL1568 (Possible 2-hydroxyacid dehydrogenase); BL1569 (Conserved hypothetical protein in upf 0029); BL1641 (Hypothetical protein); BL1642 (Putative desulfatase possibly for mucin); BL1731 (Hypothetical protein); BL1735 (Hypothetical protein); BL1737 (Hypothetical protein)
Mostly uncharacterized, incl. Acyltransferase activity, transferring groups other than amino-acyl groups, and Endo-alpha-N-acetylgalactosaminidase: BL0054 (Hypothetical protein); BL0056 (Possible beta-hexosaminidase A); BL0125 (Narrowly conserved hypothetical membrane protein); BL0172 (Hypothetical protein with similarity to family of proteins in M. tuber); BL0195 (Hypothetical protein with possible glutamine amidotransferase domain); BL0199 (Hypothetical protein); BL0200 (Hypothetical protein); BL0281 (Hypothetical protein); BL0302 (Hypothetical protein); BL0331 (COG family: sugar kinases, ribokinase family); BL0464 (Narrowly conserved hypothetical protein); BL0475 (Hypothetical membrane protein with unknown function); BL0490 (Hypothetical protein); BL0575 (Narrowly conserved hypothetical protein); BL0627 (Hypothetical protein); BL0697 (Hypothetical protein); BL0698 (Hypothetical protein); BL0699 (Hypothetical myosin-like protein with unknown function); BL0700 (Hypothetical protein); BL0701 (Hypothetical protein); BL0705 (Widely conserved hypothetical protein); BL0711 (Conserved hypothetical protein with duf13); BL0765 (Hypothetical protein with acyl transferase domain); BL0824 (Conserved hypothetical protein with duf3); BL0828 (Hypothetical protein); BL0923 (Hypothetical protein); BL0924 (Hypothetical protein); BL0949 (Narrowly conserved hypothetical protein); BL1077 (Fragment of beta-glucuronidase); BL1078 (Possible integral membrane permease protein); BL1079 (Fragment of LacA); BL1199 (Large protein with C-terminal fibronectin type III domain); moxR (Methanol dehydrogenase regulatory protein homolog); BL1200 (Narrowly conserved hypothetical protein with duf54); BL1201 (Hypothetical protein with transglutaminase domain); BL1400 (Hypothetical protein with similarity to z5950 product of Escherichia c); BL1401 (COG family: histone acetyltransferase Hpa2 and related acetyltransfera); BL1402 (COG family: response regulators consisting of a CheY-like receiver dom); BL1403 (Atypical histidine kinase sensor of two-component system); BL1404 (Hypothetical protein); BL1410 (Hypothetical protein with C-terminal similarity to cell (division) fil); BL1641 (Hypothetical protein); BL1642 (Putative desulfatase possibly for mucin); BL1731 (Hypothetical protein); BL1735 (Hypothetical protein); BL1737 (Hypothetical protein)
Mostly uncharacterized, incl. Acyltransferase activity, transferring groups other than amino-acyl groups, and Endo-alpha-N-acetylgalactosaminidase: BL0054 (Hypothetical protein); BL0056 (Possible beta-hexosaminidase A); BL0125 (Narrowly conserved hypothetical membrane protein); BL0172 (Hypothetical protein with similarity to family of proteins in M. tuber); BL0195 (Hypothetical protein with possible glutamine amidotransferase domain); BL0199 (Hypothetical protein); BL0200 (Hypothetical protein); BL0281 (Hypothetical protein); BL0302 (Hypothetical protein); BL0331 (COG family: sugar kinases, ribokinase family); BL0464 (Narrowly conserved hypothetical protein); BL0475 (Hypothetical membrane protein with unknown function); BL0490 (Hypothetical protein); BL0575 (Narrowly conserved hypothetical protein); BL0627 (Hypothetical protein); BL0711 (Conserved hypothetical protein with duf13); BL0765 (Hypothetical protein with acyl transferase domain); BL0824 (Conserved hypothetical protein with duf3); BL0828 (Hypothetical protein); BL0923 (Hypothetical protein); BL0924 (Hypothetical protein); BL0949 (Narrowly conserved hypothetical protein); BL1077 (Fragment of beta-glucuronidase); BL1078 (Possible integral membrane permease protein); BL1079 (Fragment of LacA); BL1199 (Large protein with C-terminal fibronectin type III domain); moxR (Methanol dehydrogenase regulatory protein homolog); BL1200 (Narrowly conserved hypothetical protein with duf54); BL1201 (Hypothetical protein with transglutaminase domain); BL1400 (Hypothetical protein with similarity to z5950 product of Escherichia c); BL1401 (COG family: histone acetyltransferase Hpa2 and related acetyltransfera); BL1402 (COG family: response regulators consisting of a CheY-like receiver dom); BL1403 (Atypical histidine kinase sensor of two-component system); BL1404 (Hypothetical protein); BL1410 (Hypothetical protein with C-terminal similarity to cell (division) fil); BL1641 (Hypothetical protein); BL1642 (Putative desulfatase possibly for mucin); BL1731 (Hypothetical protein); BL1735 (Hypothetical protein); BL1737 (Hypothetical protein)
Mostly uncharacterized, incl. Endo-alpha-N-acetylgalactosaminidase, and Acetyltransferase (GNAT) family: BL0054 (Hypothetical protein); BL0056 (Possible beta-hexosaminidase A); BL0125 (Narrowly conserved hypothetical membrane protein); BL0172 (Hypothetical protein with similarity to family of proteins in M. tuber); BL0195 (Hypothetical protein with possible glutamine amidotransferase domain); BL0199 (Hypothetical protein); BL0200 (Hypothetical protein); BL0281 (Hypothetical protein); BL0302 (Hypothetical protein); BL0331 (COG family: sugar kinases, ribokinase family); BL0464 (Narrowly conserved hypothetical protein); BL0475 (Hypothetical membrane protein with unknown function); BL0490 (Hypothetical protein); BL0575 (Narrowly conserved hypothetical protein); BL0627 (Hypothetical protein); BL0711 (Conserved hypothetical protein with duf13); BL0765 (Hypothetical protein with acyl transferase domain); BL0824 (Conserved hypothetical protein with duf3); BL0828 (Hypothetical protein); BL0923 (Hypothetical protein); BL0924 (Hypothetical protein); BL0949 (Narrowly conserved hypothetical protein); BL1199 (Large protein with C-terminal fibronectin type III domain); moxR (Methanol dehydrogenase regulatory protein homolog); BL1200 (Narrowly conserved hypothetical protein with duf54); BL1201 (Hypothetical protein with transglutaminase domain); BL1400 (Hypothetical protein with similarity to z5950 product of Escherichia c); BL1401 (COG family: histone acetyltransferase Hpa2 and related acetyltransfera); BL1402 (COG family: response regulators consisting of a CheY-like receiver dom); BL1403 (Atypical histidine kinase sensor of two-component system); BL1404 (Hypothetical protein); BL1410 (Hypothetical protein with C-terminal similarity to cell (division) fil); BL1641 (Hypothetical protein); BL1642 (Putative desulfatase possibly for mucin); BL1731 (Hypothetical protein)
Mostly uncharacterized, incl. Acetyltransferase (GNAT) family, and Metallo-dependent phosphatase-like: BL0054 (Hypothetical protein); BL0125 (Narrowly conserved hypothetical membrane protein); BL0172 (Hypothetical protein with similarity to family of proteins in M. tuber); BL0195 (Hypothetical protein with possible glutamine amidotransferase domain); BL0199 (Hypothetical protein); BL0200 (Hypothetical protein); BL0281 (Hypothetical protein); BL0302 (Hypothetical protein); BL0331 (COG family: sugar kinases, ribokinase family); BL0475 (Hypothetical membrane protein with unknown function); BL0490 (Hypothetical protein); BL0575 (Narrowly conserved hypothetical protein); BL0627 (Hypothetical protein); BL0765 (Hypothetical protein with acyl transferase domain); BL0923 (Hypothetical protein); BL0924 (Hypothetical protein); BL0949 (Narrowly conserved hypothetical protein); BL1199 (Large protein with C-terminal fibronectin type III domain); moxR (Methanol dehydrogenase regulatory protein homolog); BL1200 (Narrowly conserved hypothetical protein with duf54); BL1201 (Hypothetical protein with transglutaminase domain); BL1400 (Hypothetical protein with similarity to z5950 product of Escherichia c); BL1401 (COG family: histone acetyltransferase Hpa2 and related acetyltransfera); BL1402 (COG family: response regulators consisting of a CheY-like receiver dom); BL1403 (Atypical histidine kinase sensor of two-component system); BL1404 (Hypothetical protein); BL1410 (Hypothetical protein with C-terminal similarity to cell (division) fil); BL1731 (Hypothetical protein)
Mixed, incl. Acetyltransferase (GNAT) family, and Metallo-dependent phosphatase-like: BL0195 (Hypothetical protein with possible glutamine amidotransferase domain); BL0281 (Hypothetical protein); BL0302 (Hypothetical protein); BL0331 (COG family: sugar kinases, ribokinase family); BL0475 (Hypothetical membrane protein with unknown function); BL0490 (Hypothetical protein); BL0575 (Narrowly conserved hypothetical protein); BL0627 (Hypothetical protein); BL0765 (Hypothetical protein with acyl transferase domain); BL0923 (Hypothetical protein); BL0924 (Hypothetical protein); BL1400 (Hypothetical protein with similarity to z5950 product of Escherichia c); BL1401 (COG family: histone acetyltransferase Hpa2 and related acetyltransfera); BL1402 (COG family: response regulators consisting of a CheY-like receiver dom); BL1403 (Atypical histidine kinase sensor of two-component system); BL1404 (Hypothetical protein)
Mixed, incl. Metallo-dependent phosphatase-like, and Cation efflux family: BL0195 (Hypothetical protein with possible glutamine amidotransferase domain); BL0302 (Hypothetical protein); BL0331 (COG family: sugar kinases, ribokinase family); BL0475 (Hypothetical membrane protein with unknown function); BL0490 (Hypothetical protein); BL0575 (Narrowly conserved hypothetical protein); BL0627 (Hypothetical protein); BL0765 (Hypothetical protein with acyl transferase domain); BL0923 (Hypothetical protein); BL0924 (Hypothetical protein); BL1404 (Hypothetical protein)
